# Bacterial invasion of epithelial cells - Listeria innocua (serotype 6a)
KEGG pathway lin05100
Organism: Listeria innocua (serotype 6a) (Prokaryotes > Bacteria > Bacilli > Listeria)
The steps and any description are KEGG's general ones. This genome's genes are matched to them by orthology.
Class: Human Diseases > Infectious disease: bacterial

Genes:
  lin0372: probable cell surface protein (LPXTG motif) [K13730]
  autolysin (ami): amidase [K13731]
